Organism: Petunia axillaris
Source: MapMan bin assignment (PLAZA 5.0)

Genes assigned to this bin (1):
- Peaxi162Scf00694g00018

MapMan bin: Protein homeostasis > ubiquitin-proteasome system > ubiquitin-fold protein conjugation > HUB conjugation > ubiquitin-fold protein (HUB)
Identifier: 19.2.2.4.1
Parent bin: Protein homeostasis > ubiquitin-proteasome system > ubiquitin-fold protein conjugation > HUB conjugation
